Organism: Desulfofundulus thermobenzoicus. Proteins placed by automatic annotation (unreviewed entries).

Sub-pathway: iminoaspartate from L-aspartate (oxidase route)
Step 1 of 1: L-aspartate oxidase (EC 1.4.3.16). Genes: GFC01_12930 (A0A6N7IUB1), nadB (GFC01_13635, A0A6N7IV05)
  L-aspartate + O2 = iminosuccinate + H2O2 [RHEA:25876]

Sub-pathway: quinolinate from iminoaspartate
Step 1 of 1: quinolinate synthase (EC 2.5.1.72). Genes: nadA (GFC01_13640, A0A6N7IVV6)
  iminosuccinate + dihydroxyacetone phosphate = quinolinate + phosphate + 2 H2O + H(+) [RHEA:25888]

Sub-pathway: nicotinate D-ribonucleotide from quinolinate
Step 1 of 1: nicotinate-nucleotide diphosphorylase (carboxylating) (EC 2.4.2.19). Genes: nadC (GFC01_13630, A0A6N7IT28)
  nicotinate beta-D-ribonucleotide + CO2 + diphosphate = quinolinate + 5-phospho-alpha-D-ribose 1-diphosphate + 2 H(+) [RHEA:12733]

Sub-pathway: deamido-NAD(+) from nicotinate D-ribonucleotide
Step 1 of 1: nicotinate-nucleotide adenylyltransferase (EC 2.7.7.18). Genes: nadD (GFC01_16505, A0A6N7IWG7)
  nicotinate beta-D-ribonucleotide + ATP + H(+) = deamido-NAD(+) + diphosphate [RHEA:22860]

Sub-pathway: NAD(+) from deamido-NAD(+) (L-Gln route)
Step 1 of 1: NAD(+) synthase (glutamine-hydrolyzing) (EC 6.3.5.1). Genes: nadE (GFC01_11695, A0A6N7IS76)
  deamido-NAD(+) + L-glutamine + ATP + H2O = L-glutamate + AMP + diphosphate + NAD(+) + H(+) [RHEA:24384]

Sub-pathway: NAD(+) from deamido-NAD(+) (ammonia route)
Step 1 of 1: NAD(+) synthase (EC 6.3.1.5). Genes: nadE (GFC01_15855, A0A6N7IW54)
  deamido-NAD(+) + NH4(+) + ATP = AMP + diphosphate + NAD(+) + H(+) [RHEA:21188]

Not placed at a step:
Other members. Genes: GFC01_12795 (A0A6N7ISM3), GFC01_18185 (A0A6N7IWE6)

Pathway: NAD(+) biosynthesis (cofactor biosynthesis) in Desulfofundulus thermobenzoicus.
